# RNA polymerase - Petrotoga mobilis
KEGG pathway pmo03020
Organism: Petrotoga mobilis (Prokaryotes > Bacteria > Thermotogota > Petrotoga)
Projected from a reference pathway through KEGG orthologs, so not all of it need apply to this organism.
Class: Genetic Information Processing > Transcription

## Genes
* Pmob_0355: DNA-directed RNA polymerase, beta subunit [K03043; EC 2.7.7.6]
* Pmob_0354: DNA-directed RNA polymerase, beta' subunit [K03046; EC 2.7.7.6]
* Pmob_0762: DNA-directed RNA polymerase, alpha subunit [K03040; EC 2.7.7.6]
* Pmob_0101: DNA-directed RNA polymerase, omega subunit [K03060; EC 2.7.7.6]
